Organism: Beta vulgaris subsp. vulgaris
Source: MapMan bin assignment (MapMan store resource 534)

Genes assigned to this bin (1):
- bv2_047020_kqdt

MapMan bin: Cellular respiration > oxidative phosphorylation > NADH dehydrogenase complex > non-core modules > alpha subcomplex > component NDUFA5/B13
Identifier: 2.4.1.4.1.4
Parent bin: Cellular respiration > oxidative phosphorylation > NADH dehydrogenase complex > non-core modules > alpha subcomplex
